A KEGG organism pathway
Organism: Burkholderia aenigmatica (Prokaryotes > Bacteria > Betaproteobacteria > Burkholderia)
The steps and any description are KEGG's general ones. This genome's genes are matched to them by orthology.

Reaction sequence 1 (genes listed for only part of it):
1. 3-Phospho-D-glycerate => 3-Phosphonooxypyruvate. 3-Phospho-D-glycerate + NAD+ <=> 3-Phosphonooxypyruvate + NADH + H+ (R01513, EC 1.1.1.95). Catalysed by D-3-phosphoglycerate dehydrogenase / 2-oxoglutarate reductase: L3V59_17825, L3V59_22460.
2. 3-Phosphonooxypyruvate => O-Phospho-L-serine. O-Phospho-L-serine + 2-Oxoglutarate <=> 3-Phosphonooxypyruvate + L-Glutamate (R04173, EC 2.6.1.52). Catalysed by phosphoserine aminotransferase: serC (L3V59_05175).
3. O-Phospho-L-serine => L-Serine. Reaction R00582. No gene is listed for this step.

Reaction sequence 2 (genes listed for only part of it):
1. Formaldehyde => Glycerone. Reaction R01440. No gene is listed for this step.
2. Glycerone => Glycerone phosphate. ATP + Glycerone <=> ADP + Glycerone phosphate (R01011, EC 2.7.1.29). Catalysed by triose/dihydroxyacetone kinase / FAD-AMP lyase (cyclizing): dhaK (L3V59_38580).
3. Glycerone phosphate <=> D-Fructose 1,6-bisphosphate. D-Fructose 1,6-bisphosphate <=> Glycerone phosphate + D-Glyceraldehyde 3-phosphate (R01068, EC 4.1.2.13). Catalysed by fructose-bisphosphate aldolase, class I: L3V59_26225; fructose-bisphosphate aldolase, class II: fba (L3V59_15085).
4. D-Fructose 1,6-bisphosphate => D-Fructose 6-phosphate. D-Fructose 1,6-bisphosphate + H2O <=> D-Fructose 6-phosphate + Orthophosphate (R00762, EC 3.1.3.11). Catalysed by fructose-1,6-bisphosphatase I: L3V59_05025.

Further reactions:
- Glycine => L-Serine. 5,10-Methylenetetrahydrofolate + Glycine + H2O <=> Tetrahydrofolate + L-Serine (R00945, EC 2.1.2.1). Catalysed by glycine hydroxymethyltransferase: L3V59_31440, L3V59_26190.
- Hydroxypyruvate => D-Glycerate. D-Glycerate + NAD+ <=> Hydroxypyruvate + NADH + H+ (R01388, EC 1.1.1.29). Catalysed by glycerate dehydrogenase: L3V59_09300.
- 2-Phospho-D-glycerate <=> Phosphoenolpyruvate. 2-Phospho-D-glycerate <=> Phosphoenolpyruvate + H2O (R00658, EC 4.2.1.11). Catalysed by enolase 1/2/3: eno (L3V59_12075).
- Oxaloacetate => (S)-Malate. (S)-Malate + NAD+ <=> Oxaloacetate + NADH + H+ (R00342, EC 1.1.1.37). Catalysed by malate dehydrogenase: L3V59_34625.
- Acetate <=> Acetyl phosphate. ATP + Acetate <=> ADP + Acetyl phosphate (R00315, EC 2.7.2.1). Catalysed by acetate kinase: L3V59_32140, L3V59_41555, L3V59_44055, L3V59_44110.
- Acetyl phosphate <=> Acetyl-CoA. Acetyl-CoA + Orthophosphate <=> CoA + Acetyl phosphate (R00230, EC 2.3.1.8). Catalysed by phosphate acetyltransferase: L3V59_32135, L3V59_44105, pta (L3V59_18730).
- Acetate <=> Acetyl-CoA. ATP + Acetate + CoA <=> AMP + Diphosphate + Acetyl-CoA (R00235, EC 6.2.1.1). Catalysed by acetyl-CoA synthetase: L3V59_37810, L3V59_38060, L3V59_07060, acs (L3V59_12605), L3V59_25325, acs (L3V59_26540).
- (2R)-3-Sulfolactate => 3-Sulfopyruvate. (2R)-3-Sulfolactate + NAD+ <=> 3-Sulfopyruvate + NADH + H+ (R07136, EC 1.1.1.37). Catalysed by malate dehydrogenase: L3V59_34625.
- L-Serine => 5,10-Methylenetetrahydromethanopterin. L-Serine + 5,6,7,8-Tetrahydromethanopterin <=> 5,10-Methylenetetrahydromethanopterin + Glycine + H2O (R09099, EC 2.1.2.1). Catalysed by glycine hydroxymethyltransferase: L3V59_31440, L3V59_26190.
- 2-Phospho-D-glycerate <=> 3-Phospho-D-glycerate (R01518, EC 5.4.2.11). Catalysed by 2,3-bisphosphoglycerate-dependent phosphoglycerate mutase: gpmA (L3V59_16400); 2,3-bisphosphoglycerate-dependent phosphoglycerate mutase: L3V59_03265.
- Formate => CO2. Formate + NAD+ <=> H+ + CO2 + NADH (R00519, EC 1.17.1.9). Catalysed by formate dehydrogenase: L3V59_35360; formate dehydrogenase major subunit: fdnG (L3V59_34895), fdhF (L3V59_05115); formate dehydrogenase iron-sulfur subunit: fdxH (L3V59_34900), L3V59_05120; formate dehydrogenase subunit delta: L3V59_05110; formate dehydrogenase subunit gamma: L3V59_34905, L3V59_05125.
- Pyruvate => Phosphoenolpyruvate. ATP + Pyruvate + H2O <=> AMP + Phosphoenolpyruvate + Orthophosphate (R00199, EC 2.7.9.2). Catalysed by pyruvate, water dikinase: ppsA (L3V59_11450).
- Methylamine => Formaldehyde. Methylamine + H2O + 2 Amicyanin <=> Formaldehyde + Ammonia + 2 Reduced amicyanin + 2 H+ (R00606, EC 1.4.9.1). Catalysed by quinohemoprotein amine dehydrogenase: peaA (L3V59_33245); methylamine dehydrogenase light chain: L3V59_26030; methylamine dehydrogenase heavy chain: L3V59_26045.
- Formaldehyde => Formate. Formaldehyde + NAD+ + H2O <=> Formate + NADH + H+ (R00604, EC 1.2.1.46). Catalysed by glutathione-independent formaldehyde dehydrogenase: L3V59_05735, fdhA (L3V59_26230).
- S-(Hydroxymethyl)glutathione => S-Formylglutathione. S-(Hydroxymethyl)glutathione + NAD+ <=> S-Formylglutathione + NADH + H+ (R06983, EC 1.1.1.284). Catalysed by S-(hydroxymethyl)glutathione dehydrogenase / alcohol dehydrogenase: L3V59_05800, L3V59_14970.
- S-Formylglutathione => Formate. S-Formylglutathione + H2O <=> Formate + Glutathione (R00527, EC 3.1.2.12). Catalysed by S-formylglutathione hydrolase: fghA (L3V59_05815), fghA (L3V59_14965).
- 5,6,7,8-Tetrahydromethanopterin + Formaldehyde => 5,10-Methylenetetrahydromethanopterin. 5,6,7,8-Tetrahydromethanopterin + Formaldehyde <=> 5,10-Methylenetetrahydromethanopterin + H2O (R08058, EC 4.2.1.147). Catalysed by 5,6,7,8-tetrahydromethanopterin hydro-lyase: fae (L3V59_31035).

Compounds on the reference map, across all species:
CO2; Pyruvate; Acetyl-CoA; Acetate; Oxaloacetate; Glycine; Glyoxylate; Formate; L-Serine; Formaldehyde; Phosphoenolpyruvate; L-Tyrosine; D-Fructose 6-phosphate; Tetrahydrofolate; Glycerone phosphate; D-Glyceraldehyde 3-phosphate; Methanol; 5,10-Methylenetetrahydrofolate; (S)-Malate; Hydroxypyruvate; Glycerone; 3-Phospho-D-glycerate; D-Ribulose 5-phosphate; Methylamine; Acetyl phosphate; D-Xylulose 5-phosphate; CO; D-Glycerate; 2-Oxoadipate; D-Fructose 1,6-bisphosphate; Tyramine; Dimethylamine; Trimethylamine; Sulfoacetaldehyde; 2-Phospho-D-glycerate; Methanofuran; Coenzyme F420; Formylmethanofuran; O-Phospho-L-serine; S-Formylglutathione; N-Methyl-L-glutamate; Reduced coenzyme F420; Trimethylamine N-oxide; 5,6,7,8-Tetrahydromethanopterin; 5-Formyl-5,6,7,8-tetrahydromethanopterin; Methane; 3-Phosphonooxypyruvate; Coenzyme M; 2-(Methylthio)ethanesulfonate; 5,10-Methenyltetrahydromethanopterin; L-Malyl-CoA; 5,10-Methylenetetrahydromethanopterin; 5-Methyl-5,6,7,8-tetrahydromethanopterin; Coenzyme B; 5-Amino-6-(1-D-ribitylamino)uracil; Coenzyme M 7-mercaptoheptanoylthreonine-phosphate heterodisulfide; 3-Sulfopyruvate; D-arabino-Hex-3-ulose 6-phosphate; (2R)-O-Phospho-3-sulfolactate; (2R)-3-Sulfolactate; S-(Hydroxymethyl)glutathione; (R)-(Homo)2-citrate; 2-Oxopimelate; 2-Oxosuberate; 7-Oxoheptanoic acid; 7-Mercaptoheptanoic acid; 7-Mercaptoheptanoylthreonine; (-)-threo-Iso(homo)2-citrate; (R)-(Homo)3-citrate; (-)-threo-Iso(homo)3-citrate; 5-Methyl-H4SPT; Tetrahydrosarcinapterin; Coenzyme F420-3; Coenzyme F420-1; Coenzyme F420-0; 7,8-Didemethyl-8-hydroxy-5-deazariboflavin; (2S)-Lactyl-2-diphospho-5'-guanosine; (2S)-2-Phospholactate; cis-(Homo)2-aconitate; cis-(Homo)3-aconitate; gamma-Glutamyltyramine; (5-Formylfuran-3-yl)methyl phosphate; [5-(Aminomethyl)furan-3-yl]methyl phosphate; [5-(Aminomethyl)furan-3-yl]methyl diphosphate; (4-{4-[2-(gamma-L-Glutamylamino)ethyl]phenoxymethyl}furan-2-yl)methanamine; 5-Amino-5-(4-hydroxybenzyl)-6-(D-ribitylimino)-5,6-dihydrouracil; Dehydro coenzyme F420-0; Enolpyruvoyl-2-diphospho-5'-guanosine

This pathway is Methane metabolism - Burkholderia aenigmatica.
KEGG pathway baen00680
Class: Metabolism > Energy metabolism

Methane is metabolized principally by methanotrophs and methanogens in the global carbon cycle. Methanotrophs consume methane as the only source of carbon, while methanogens produce methane as a metabolic byproduct. Methylotrophs, which are microorganisms that can obtain energy for growth by oxidizing one-carbon compounds, such as methanol and methane, are situated between methanotrophs and methanogens. Methanogens can obtain energy for growth by converting a limited number of substrates to methane under anaerobic conditions. Three types of methanogenic pathways are known: CO2 to methane, methanol to methane, and acetate to methane. Methanogens use 2-mercaptoethanesulfonate (CoM; coenzyme M) as the terminal methyl carrier in methanogenesis and have four enzymes for CoM biosynthesis. Coenzyme B-Coenzyme M heterodisulfide reductase (Hdr), requiring for the final reaction steps of methanogenic pathway, is divided into two types: cytoplasmic HdrABC in most methanogens and membrane-bound HdrED in Methanosarcina species. In methanotrophs and methyltrophs methane is oxidized to form formaldehyde, which is at the diverging point for further oxidation to CO2 for energy source and assimilation for biosynthesis. There are three pathways that convert formaldehyde to C2 or C3 compounds: serine pathway, ribulose monophosphate pathway, and xylulose monophosphate pathway. The first two pathways are found in prokaryotes and the third is found in yeast. As a special case of methylotrophs, various amines can be used as carbon sources in trimethylamine metabolism.

Related pathways:
- Glycolysis / Gluconeogenesis; Pentose phosphate pathway; Glycine, serine and threonine metabolism; Lysine biosynthesis; Glyoxylate and dicarboxylate metabolism; Other carbon fixation pathways; Riboflavin metabolism; Folate biosynthesis; Nitrogen metabolism; Sulfur metabolism
